A KEGG organism pathway
Organism: Equus przewalskii (Przewalski's horse) (Eukaryotes > Animals > Mammals > Perissodactyla)
Projected from a reference pathway through KEGG orthologs, so not all of it need apply to this organism.

## Interactions and regulation (reference wiring, genes placed by orthology)
GNRH1 activates GNRHR/103556230 [GNRHR].
GNRHR/103556230 [GNRHR] activates 103547036 [GNAS]/103565402 [GNAS] and GNAQ/GNA11.
103547036 [GNAS]/103565402 [GNAS] activates ADCY1 group (ADCY1, ADCY2, ADCY3, ADCY4, ADCY5, ADCY6, ADCY7, ADCY8, ADCY9).
ADCY1 group is linked to PRKACB/PRKACA via 3',5'-Cyclic AMP.
PRKACB/PRKACA activates ATF4 by phosphorylation.
GNAQ/GNA11 activates PLCB3 group (PLCB3, PLCB4, PLCB2, PLCB1).
PLCB3 group is linked to ITPR1/ITPR2/ITPR3 via D-myo-Inositol 1,4,5-trisphosphate.
PLCB3 group is linked to PRKCA/PRKCB/PRKCD via Diacylglycerol.
ITPR1/ITPR2/ITPR3 is linked to CALM3 group (CALM3, CALML5, CALML3, CALM1, CALM2, CALML4, CALML6, 139081849 [CALM]) via Calcium cation.
CALM3 group activates CAMK2A group (CAMK2A, CAMK2G, CAMK2D, CAMK2B).
PRKCA/PRKCB/PRKCD acts indirectly on MAP3K1 group (MAP3K1, MAP3K2, MAP3K3, MAP3K4), MAPK7, PLA2G4D group (PLA2G4D, PLA2G4E, PLA2G4B, PLA2G4F, PLA2G4A), PLD1/PLD2, SRC, PTK2B and MMP14.
PRKCA/PRKCB/PRKCD activates RAF1 by phosphorylation.
MAP3K1 group activates MAP2K3/MAP2K6 by phosphorylation.
MAP2K3/MAP2K6 activates MAPK12 group (MAPK12, MAPK11, MAPK13, MAPK14) by phosphorylation.
MMP14 binds MMP2.
SRC acts indirectly on CDC42.
SRC activates EGFR by phosphorylation.
SRC indirectly activates HRAS group (HRAS, KRAS, NRAS, 139085032 [KRAS]).
CDC42 acts indirectly on MAP3K1.
MAP3K1 activates MAP2K4/MAP2K7 by phosphorylation.
MAP2K4/MAP2K7 activates MAPK8/MAPK10/MAPK9 by phosphorylation.
MAPK8/MAPK10/MAPK9 activates JUN by phosphorylation.
EGFR activates GRB2.
GRB2 activates SOS1/SOS2.
SOS1/SOS2 activates HRAS group.
HRAS group activates RAF1.
RAF1 activates MAP2K1/MAP2K2 by phosphorylation.
MAP2K1/MAP2K2 activates MAPK3/MAPK1 by phosphorylation.
MAPK3/MAPK1 activates ELK1 and EGR1 by phosphorylation.

## Genes
FSHB (103540947): follicle stimulating hormone beta subunit [K05250]
FSHB (103540948): follitropin subunit beta-like [K05250]
ELK1 (103541899): ETS domain-containing protein Elk-1 [K04375]
PLCB3 (103542193): phospholipase [K05858; EC 3.1.4.11]
PRKCA (103542405): protein kinase C alpha type isoform X1 [K02677; EC 2.7.11.13]
MAP2K2 (103543290): dual specificity mitogen-activated protein kinase kinase 2-like [K04369; EC 2.7.12.2]
GNA11 (103543382): guanine nucleotide-binding protein subunit alpha-11-like [K04635]
MAP2K7 (103543808): mitogen-activated protein kinase kinase 7 [K04431; EC 2.7.12.2]
CACNA1F (103543955): calcium voltage-gated channel subunit alpha1 F [K04853]
CALM3 (103544963): calmodulin-alpha-like [K02183]
GNRH1 (103546037): progonadoliberin-1 isoform X1 [K05252]
PLD1 (103546360): phospholipase D1 [K01115; EC 3.1.4.4]
PRKCD (103546514): protein kinase C delta type isoform X1 [K06068; EC 2.7.11.13]
GRB2 (103546580): growth factor receptor bound protein 2 [K04364]
KRAS (103546629): KRAS proto-oncogene, GTPase [K07827]
ITPR2 (103546630): inositol 1,4,5-trisphosphate receptor type 2 [K04959]
103547036: neuroendocrine secretory protein 55 [K04632]
MAPK3 (103547261): mitogen-activated protein kinase 3 [K04371; EC 2.7.11.24]
CGA (103547763): glycoprotein hormones, alpha polypeptide [K08522]
ADCY3 (103547823): adenylate cyclase 3 [K08043; EC 4.6.1.1]
MAP3K1 (103548212): mitogen-activated protein kinase kinase kinase 1 [K04416; EC 2.7.11.25]
CALML5 (103548885): calmodulin like 5 [K02183]
CALML3 (103548886): calmodulin like 3 [K02183]
CAMK2A (103549121): calcium/calmodulin dependent protein kinase II alpha [K04515; EC 2.7.11.17]
MAPK8 (103549414): mitogen-activated protein kinase 8 [K04440; EC 2.7.11.24]
CAMK2G (103549465): calcium/calmodulin dependent protein kinase II gamma [K04515; EC 2.7.11.17]
CAMK2D (103549616): calcium/calmodulin dependent protein kinase II delta [K04515; EC 2.7.11.17]
MAP2K1 (103549630): mitogen-activated protein kinase kinase 1 [K04368; EC 2.7.12.2]
MAP3K3 (103549765): mitogen-activated protein kinase kinase kinase 3 [K04421; EC 2.7.11.25]
CALM1 (103549905): calmodulin 1 [K02183]
PLA2G4D (103549946): phospholipase A2 group IVD [K16342; EC 3.1.1.4]
PLA2G4E (103549947): phospholipase A2 group IVE [K16342; EC 3.1.1.4]
PLA2G4B (103549950): phospholipase A2 group IVB [K16342; EC 3.1.1.4]
PLA2G4F (103549953): phospholipase A2 group IVF [K16342; EC 3.1.1.4]
ITPR1 (103550297): inositol 1,4,5-trisphosphate receptor type 1 [K04958]
PTK2B (103550428): protein tyrosine kinase 2 beta [K05871; EC 2.7.10.2]
ADCY1 (103550430): adenylate cyclase 1 [K08041; EC 4.6.1.1]
EGR1 (103551354): early growth response 1 [K09203]
NRAS (103552675): neuroblastoma RAS viral oncogene homolog [K07828]
GNRHR (103552793): gonadotropin releasing hormone receptor [K04280]
ADCY9 (103553014): adenylate cyclase 9 [K08049; EC 4.6.1.1]
SOS1 (103553088): SOS Ras/Rac guanine nucleotide exchange factor 1 [K03099]
MMP2 (103553197): 72 kDa type IV collagenase [K01398; EC 3.4.24.24]
LHB (103553307): luteinizing hormone beta polypeptide [K08521]
GNAQ (103553450): G protein subunit alpha q [K04634]
MAPK10 (103553980): mitogen-activated protein kinase 10 [K04440; EC 2.7.11.24]
RAF1 (103554541): Raf-1 proto-oncogene, serine/threonine kinase [K04366; EC 2.7.11.1]
CAMK2B (103554952): calcium/calmodulin dependent protein kinase II beta [K04515; EC 2.7.11.17]
SOS2 (103556123): SOS Ras/Rho guanine nucleotide exchange factor 2 [K03099]
MAP3K4 (103556184): mitogen-activated protein kinase kinase kinase 4 [K04428; EC 2.7.11.25]
103556230: gonadotropin-releasing hormone II receptor-like [K04280]
ADCY7 (103556685): adenylate cyclase 7 [K08047; EC 4.6.1.1]
MMP14 (103556751): matrix metallopeptidase 14 [K07763; EC 3.4.24.80]
PRKACB (103557289): protein kinase cAMP-activated catalytic subunit beta [K04345; EC 2.7.11.11]
CALM2 (103558105): calmodulin 2 [K02183]
PRKCB (103558165): protein kinase [K19662; EC 2.7.11.13]
CDC42 (103558482): cell division cycle 42 [K04393]
MAPK12 (103559485): mitogen-activated protein kinase 12 [K04441; EC 2.7.11.24]
MAPK11 (103559491): mitogen-activated protein kinase 11 [K04441; EC 2.7.11.24]
PLCB4 (103559733): phospholipase [K05858; EC 3.1.4.11]
PLA2G4A (103560072): phospholipase A2 group IVA [K16342; EC 3.1.1.4]
EGFR (103560128): epidermal growth factor receptor [K04361; EC 2.7.10.1]
PLD2 (103560664): phospholipase D2 [K01115; EC 3.1.4.4]
CACNA1D (103560754): voltage-dependent L-type calcium channel subunit alpha-1D [K04851]
SRC (103560907): SRC proto-oncogene, non-receptor tyrosine kinase [K05704; EC 2.7.10.2]
ADCY4 (103561050): adenylate cyclase 4 [K08044; EC 4.6.1.1]
PLCB2 (103561633): phospholipase [K05858; EC 3.1.4.11]
MAP3K2 (103562194): mitogen-activated protein kinase kinase kinase 2 [K04420; EC 2.7.11.25]
MAPK1 (103562408): mitogen-activated protein kinase 1 [K04371; EC 2.7.11.24]
PLCB1 (103562440): phospholipase [K05858; EC 3.1.4.11]
ADCY2 (103562505): adenylate cyclase type 2-like [K08042; EC 4.6.1.1]
MAP2K3 (103563092): mitogen-activated protein kinase kinase 3 [K04432; EC 2.7.12.2]
MAPK13 (103563198): mitogen-activated protein kinase 13 [K04441; EC 2.7.11.24]
ADCY6 (103563634): adenylate cyclase 6 [K08046; EC 4.6.1.1]
CACNA1C (103563810): voltage-dependent L-type calcium channel subunit alpha-1C isoform X1 [K04850]
ADCY5 (103563830): adenylate cyclase 5 [K08045; EC 4.6.1.1]
CALML4 (103564053): calmodulin-like protein 4 [K02183]
MAP2K6 (103564566): mitogen-activated protein kinase kinase 6 [K04433; EC 2.7.12.2]
ITPR3 (103564724): inositol 1,4,5-trisphosphate receptor type 3 [K04960]
CACNA1S (103565109): calcium voltage-gated channel subunit alpha1 S [K04857]
ATF4 (103565289): activating transcription factor 4 [K04374]
103565402: guanine nucleotide-binding protein G(s) subunit alpha [K04632]
MAPK14 (103565534): mitogen-activated protein kinase 14 [K04441; EC 2.7.11.24]
MAPK7 (103565868): mitogen-activated protein kinase 7 [K04464; EC 2.7.11.24]
PRKACA (103565953): protein kinase cAMP-activated catalytic subunit alpha [K04345; EC 2.7.11.11]
HRAS (103567332): HRas proto-oncogene, GTPase [K02833]
CALML6 (103567415): calmodulin like 6 [K02183]
ADCY8 (103567623): adenylate cyclase 8 [K08048; EC 4.6.1.1]
MAPK9 (103567629): mitogen-activated protein kinase 9 [K04440; EC 2.7.11.24]
MAP2K4 (103567795): dual specificity mitogen-activated protein kinase kinase 4-like [K04430; EC 2.7.12.2]
139081849: calmodulin-1 [K02183]
JUN (139081876): transcription factor Jun [K04448]
139085032: GTPase KRas [K07827]

## Compounds on the reference map, across all species
Calcium cation; Diacylglycerol; Arachidonate; Phosphatidate; 3',5'-Cyclic AMP; D-myo-Inositol 1,4,5-trisphosphate

This pathway is GnRH signaling pathway - Equus przewalskii (Przewalski's horse).
KEGG pathway epz04912
Class: Organismal Systems > Endocrine system

Gonadotropin-releasing hormone (GnRH) secretion from the hypothalamus acts upon its receptor in the anterior pituitary to regulate the production and release of the gonadotropins, LH and FSH. The GnRHR is coupled to Gq/11 proteins to activate phospholipase C which transmits its signal to diacylglycerol (DAG) and inositol 1,4,5-trisphosphate (IP3). DAG activates the intracellular protein kinase C (PKC) pathway and IP3 stimulates release of intracellular calcium. In addition to the classical Gq/11, coupling of Gs is occasionally observed in a cell-specific fashion. Signaling downstream of protein kinase C (PKC) leads to transactivation of the epidermal growth factor (EGF) receptor and activation of mitogen-activated protein kinases (MAPKs), including extracellular-signal-regulated kinase (ERK), Jun N-terminal kinase (JNK) and p38 MAPK. Active MAPKs translocate to the nucleus, resulting in activation of transcription factors and rapid induction of early genes.

## Related pathways
MAPK signaling pathway; Calcium signaling pathway; cAMP signaling pathway; Cytokine-cytokine receptor interaction; Neuroactive ligand-receptor interaction
